# Sulfur metabolism - Henckelia pumila
KEGG pathway hpum00920
Organism: Henckelia pumila (Eukaryotes > Plants > Eudicots > African violet family)
The steps and any description are KEGG's general ones. This genome's genes are matched to them by orthology.
Only part of this genome's gene assignments is listed here.
Class: Metabolism > Energy metabolism

Sulfur is an essential element for life and the metabolism of organic sulfur compounds plays an important role in the global sulfur cycle. Sulfur occurs in various oxidation states ranging from +6 in sulfate to -2 in sulfide (H2S). Sulfate reduction can occur in both an energy consuming assimilatory pathway and an energy producing dissimilatory pathway. The assimilatory pathway, which is found in a wide range of organisms, produces reduced sulfur compounds for the biosynthesis of S-containing amino acids and does not lead to direct excretion of sulfide. In the dissimilatory pathway, which is restricted to obligatory anaerobic bacterial and archaeal lineages, sulfate (or sulfur) is the terminal electron acceptor of the respiratory chain producing large quantities of inorganic sulfide. Both pathways start from the activation of sulfate by reaction with ATP to form adenylyl sulfate (APS). In the assimilatory pathway APS is converted to 3'-phosphoadenylyl sulfate (PAPS) and then reduced to sulfite, and sulfite is further reduced to sulfide by the assimilatory sulfite reductase. In the dissimilatory pathway APS is directly reduced to sulfite, and sulfite is further reduced to sulfide by the dissimilatory sulfite reductase. The capacity for oxidation of sulfur is quite widespread among bacteria and archaea, comprising phototrophs and chemolithoautotrophs. The SOX (sulfur-oxidation) system is a well-known sulfur oxidation pathway and is found in both photosynthetic and non-photosynthetic sulfur-oxidizing bacteria. Green sulfur bacteria and purple sulfur bacteria carry out anoxygenic photosynthesis with reduced sulfur compounds such as sulfide and elemental sulfur, as well as thiosulfate (in some species with the SOX system), as the electron donor for photoautotrophic growth. In some chemolithoautotrophic sulfur oxidizers (such as Thiobacillus denitrificans), it has been suggested that dissimilatory sulfur reduction enzymes operate in the reverse direction, forming a sulfur oxidation pathway from sulfite to APS and then to sulfate.

Reactions
* Sulfate <=> Adenylyl sulfate. ATP + Sulfate <=> Diphosphate + Adenylyl sulfate (R00529, EC 2.7.7.4). Catalysed by 3'-phosphoadenosine 5'-phosphosulfate synthase: 140887041.
* Adenylyl sulfate => 3'-Phosphoadenylyl sulfate. ATP + Adenylyl sulfate <=> ADP + 3'-Phosphoadenylyl sulfate (R00509, EC 2.7.1.25). Catalysed by adenylylsulfate kinase: 140887634; 3'-phosphoadenosine 5'-phosphosulfate synthase: 140887041.
* O-Acetyl-L-serine + Hydrogen sulfide => L-Cysteine. O-Acetyl-L-serine + Hydrogen sulfide <=> L-Cysteine + Acetate (R00897, EC 2.5.1.47). Catalysed by cysteine synthase: 140876522; L-3-cyanoalanine synthase/ cysteine synthase: 140894299.
* 3'-Phosphoadenylyl sulfate => Adenylyl sulfate. 3'-Phosphoadenylyl sulfate + H2O <=> Adenylyl sulfate + Orthophosphate (R00508, EC 3.1.3.7). Catalysed by 3'(2'), 5'-bisphosphate nucleotidase / inositol polyphosphate 1-phosphatase: 140882162.
* S-Sulfanylglutathione => Sulfite. S-Sulfanylglutathione + Oxygen + H2O <=> Glutathione + Sulfite (R08678, EC 1.13.11.18). Catalysed by sulfur dioxygenase: 140865446.
* Methanethiol => Hydrogen sulfide. Methanethiol + Oxygen + H2O <=> Hydrogen sulfide + Formaldehyde + Hydrogen peroxide (R01851, EC 1.8.3.4). Catalysed by methanethiol oxidase: 140879410.
* Thiosulfate => Sulfite. Thiosulfate + Cyanide ion <=> Sulfite + Thiocyanate (R01931, EC 2.8.1.1). Catalysed by thiosulfate/3-mercaptopyruvate sulfurtransferase: 140880040.

Modules complete in this genome
* Cysteine biosynthesis, serine => cysteine (M00021)
* Assimilatory sulfate reduction, plants, sulfate => H2S (M00987)
